Integrated stress response (ISR) signaling pathway - Streptococcus toyakuensis
KEGG pathway stoy04156
Organism: Streptococcus toyakuensis (Prokaryotes > Bacteria > Bacilli > Streptococcus)
Genes are placed on KEGG's reference pathway by orthology. The organism may not use every step.
Class: Cellular Processes > Cell growth and death

[Genes]
- dnaK (STYK_03260): molecular chaperone DnaK [K04043]
- groL (STYK_03860): chaperonin GroEL [K04077; EC 5.6.1.7]
